A KEGG organism pathway
Organism: Candidatus Mycobacterium methanotrophicum (Prokaryotes > Bacteria > Actinomycetota > Mycobacterium)
Projected from a reference pathway through KEGG orthologs, so not all of it need apply to this organism.
Only part of this genome's gene assignments is listed here.

Reactions
* 3-Chloro-2-methyldienelactone => 3-Chloro-2-methylmaleylacetate. 3-Chloro-2-methyldienelactone + H2O <=> 3-Chloro-2-methylmaleylacetate (R09220, EC 3.1.1.45). Catalysed by carboxymethylenebutenolidase: M5I08_16345, M5I08_18690.
* 2-Chloro-5-methyl-cis-dienelactone => 2-Chloro-5-methylmaleylacetate. 2-Chloro-5-methyl-cis-dienelactone + H2O <=> 2-Chloro-5-methylmaleylacetate (R09222, EC 3.1.1.45). Catalysed by carboxymethylenebutenolidase: M5I08_16345, M5I08_18690.

The pathway described above: Toluene degradation - Candidatus Mycobacterium methanotrophicum
KEGG pathway mmeh00623
Class: Metabolism > Xenobiotics biodegradation and metabolism
